A KEGG organism pathway
Organism: Streptomyces viridosporus (Prokaryotes > Bacteria > Actinomycetota > Streptomyces)
Derived from the reference map by orthology, which does not show that the pathway is active here.

[Reaction sequence 1 (genes listed for only part of it)]
1) L-Leucine <=> 4-Methyl-2-oxopentanoate. L-Leucine + 2-Oxoglutarate <=> 4-Methyl-2-oxopentanoate + L-Glutamate (R01090, EC 2.6.1.42). Catalysed by branched-chain amino acid aminotransferase: CP969_26705, CP969_08680.
2) 4-Methyl-2-oxopentanoate + Enzyme N6-(lipoyl)lysine => [Dihydrolipoyllysine-residue (2-methylpropanoyl)transferase] S-(3-methylbutanoyl)dihydrolipoyllysine. 4-Methyl-2-oxopentanoate + Thiamin diphosphate <=> 3-Methyl-1-hydroxybutyl-ThPP + CO2 (R07601, EC 1.2.4.4). Catalysed by 2-oxoisovalerate dehydrogenase E1 component subunit alpha: pdhA (CP969_20165), pdhA (CP969_20235); 2-oxoisovalerate dehydrogenase E1 component subunit beta: CP969_20170, CP969_20240. Then: 3-Methyl-1-hydroxybutyl-ThPP + Enzyme N6-(lipoyl)lysine <=> [Dihydrolipoyllysine-residue (2-methylpropanoyl)transferase] S-(3-methylbutanoyl)dihydrolipoyllysine + Thiamin diphosphate (R07602, EC 1.2.4.4). Catalysed by 2-oxoisovalerate dehydrogenase E1 component subunit alpha: pdhA; 2-oxoisovalerate dehydrogenase E1 component subunit beta: CP969_20170, CP969_20240.
3) [Dihydrolipoyllysine-residue (2-methylpropanoyl)transferase] S-(3-methylbutanoyl)dihydrolipoyllysine => 3-Methylbutanoyl-CoA + Enzyme N6-(dihydrolipoyl)lysine. 3-Methylbutanoyl-CoA + Enzyme N6-(dihydrolipoyl)lysine <=> CoA + [Dihydrolipoyllysine-residue (2-methylpropanoyl)transferase] S-(3-methylbutanoyl)dihydrolipoyllysine (R04097, EC 2.3.1.168). Catalysed by 2-oxoisovalerate dehydrogenase E2 component (dihydrolipoyl transacylase): CP969_20175, CP969_20245.
4) Enzyme N6-(dihydrolipoyl)lysine => Enzyme N6-(lipoyl)lysine. Enzyme N6-(dihydrolipoyl)lysine + NAD+ <=> Enzyme N6-(lipoyl)lysine + NADH + H+ (R07618, EC 1.8.1.4). Catalysed by dihydrolipoyl dehydrogenase: lpdA (CP969_11995).
5) From the product of step 3: 3-Methylbutanoyl-CoA => 3-Methylcrotonyl-CoA. 3-Methylbutanoyl-CoA + FAD <=> 3-Methylcrotonyl-CoA + FADH2 (R04095, EC 1.3.8.7). Catalysed by acyl-CoA dehydrogenase: CP969_04160, CP969_04270, CP969_09445, CP969_28670.
6) 3-Methylcrotonyl-CoA => 3-Methylglutaconyl-CoA. ATP + 3-Methylcrotonyl-CoA + HCO3- <=> ADP + Orthophosphate + 3-Methylglutaconyl-CoA (R04138, EC 6.4.1.4). Catalysed by 3-methylcrotonyl-CoA carboxylase alpha subunit: CP969_15000; 3-methylcrotonyl-CoA carboxylase beta subunit: CP969_14995.
7) 3-Methylglutaconyl-CoA <=> (S)-3-Hydroxy-3-methylglutaryl-CoA. Reaction R02085. No gene is listed for this step.
8) (S)-3-Hydroxy-3-methylglutaryl-CoA => Acetoacetate. (S)-3-Hydroxy-3-methylglutaryl-CoA <=> Acetyl-CoA + Acetoacetate (R01360, EC 4.1.3.4). Catalysed by hydroxymethylglutaryl-CoA lyase: CP969_15005.

[Reaction sequence 2]
1) Propanoyl-CoA => (S)-Methylmalonyl-CoA. ATP + Propanoyl-CoA + HCO3- <=> ADP + Orthophosphate + (S)-Methylmalonyl-CoA (R01859, EC 6.4.1.3). Catalysed by acetyl-CoA/propionyl-CoA/long-chain acyl-CoA carboxylase, biotin carboxylase, biotin carboxyl carrier protein: CP969_24240; propionyl-CoA/long-chain acyl-CoA carboxylase carboxyl transferase subunit: CP969_24260; acyl-CoA carboxylase epsilon subunit: CP969_24255.
2) (S)-Methylmalonyl-CoA <=> (R)-Methylmalonyl-CoA. (R)-Methylmalonyl-CoA <=> (S)-Methylmalonyl-CoA (R02765, EC 5.1.99.1). Catalysed by methylmalonyl-CoA/ethylmalonyl-CoA epimerase: mce (CP969_26145).
3) (R)-Methylmalonyl-CoA <=> Succinyl-CoA (R00833, EC 5.4.99.2). Catalysed by methylmalonyl-CoA mutase, N-terminal domain: CP969_24010.

[Further reactions]
3-Methyl-2-oxobutanoic acid + Thiamin diphosphate => 2-Methyl-1-hydroxypropyl-ThPP. 3-Methyl-2-oxobutanoic acid + Thiamin diphosphate <=> 2-Methyl-1-hydroxypropyl-ThPP + CO2 (R07599, EC 1.2.4.4). Catalysed by 2-oxoisovalerate dehydrogenase E1 component subunit alpha: pdhA; 2-oxoisovalerate dehydrogenase E1 component subunit beta: CP969_20170, CP969_20240.
2-Methyl-1-hydroxypropyl-ThPP + Enzyme N6-(lipoyl)lysine <=> [Dihydrolipoyllysine-residue (2-methylpropanoyl)transferase] S-(2-methylpropanoyl)dihydrolipoyllysine + Thiamin diphosphate (R07600, EC 1.2.4.4). Catalysed by 2-oxoisovalerate dehydrogenase E1 component subunit alpha: pdhA; 2-oxoisovalerate dehydrogenase E1 component subunit beta: CP969_20170, CP969_20240.
(S)-3-Methyl-2-oxopentanoic acid + Thiamin diphosphate => 2-Methyl-1-hydroxybutyl-ThPP. (S)-3-Methyl-2-oxopentanoic acid + Thiamin diphosphate <=> 2-Methyl-1-hydroxybutyl-ThPP + CO2 (R07603, EC 1.2.4.4). Catalysed by 2-oxoisovalerate dehydrogenase E1 component subunit alpha: pdhA; 2-oxoisovalerate dehydrogenase E1 component subunit beta: CP969_20170, CP969_20240.
Enzyme N6-(lipoyl)lysine + 2-Methyl-1-hydroxybutyl-ThPP => [Dihydrolipoyllysine-residue (2-methylpropanoyl)transferase] S-(2-methylbutanoyl)dihydrolipoyllysine + Thiamin diphosphate. 2-Methyl-1-hydroxybutyl-ThPP + Enzyme N6-(lipoyl)lysine <=> [Dihydrolipoyllysine-residue (2-methylpropanoyl)transferase] S-(2-methylbutanoyl)dihydrolipoyllysine + Thiamin diphosphate (R07604, EC 1.2.4.4). Catalysed by 2-oxoisovalerate dehydrogenase E1 component subunit alpha: pdhA; 2-oxoisovalerate dehydrogenase E1 component subunit beta: CP969_20170, CP969_20240.
[Dihydrolipoyllysine-residue (2-methylpropanoyl)transferase] S-(2-methylbutanoyl)dihydrolipoyllysine => (S)-2-Methylbutanoyl-CoA + Enzyme N6-(dihydrolipoyl)lysine. (S)-2-Methylbutanoyl-CoA + Enzyme N6-(dihydrolipoyl)lysine <=> CoA + [Dihydrolipoyllysine-residue (2-methylpropanoyl)transferase] S-(2-methylbutanoyl)dihydrolipoyllysine (R03174, EC 2.3.1.168). Catalysed by 2-oxoisovalerate dehydrogenase E2 component (dihydrolipoyl transacylase): CP969_20175, CP969_20245.
(S)-2-Methylbutanoyl-CoA => 2-Methylbut-2-enoyl-CoA. (S)-2-Methylbutanoyl-CoA + Acceptor <=> 2-Methylbut-2-enoyl-CoA + Reduced acceptor (R03172, EC 1.3.8.5, 1.3.8.7). Catalysed by acyl-CoA dehydrogenase: CP969_04160, CP969_04270, CP969_09445, CP969_28670; short-chain 2-methylacyl-CoA dehydrogenase: CP969_15010.
2-Methylbut-2-enoyl-CoA => (2S,3S)-3-Hydroxy-2-methylbutanoyl-CoA. (2S,3S)-3-Hydroxy-2-methylbutanoyl-CoA <=> 2-Methylbut-2-enoyl-CoA + H2O (R04204, EC 4.2.1.17). Catalysed by enoyl-CoA hydratase: CP969_26400; 3-hydroxyacyl-CoA dehydrogenase / enoyl-CoA hydratase / 3-hydroxybutyryl-CoA epimerase: CP969_32175.
(2S,3S)-3-Hydroxy-2-methylbutanoyl-CoA <=> 2-Methylacetoacetyl-CoA. (2S,3S)-3-Hydroxy-2-methylbutanoyl-CoA + NAD+ <=> 2-Methylacetoacetyl-CoA + NADH + H+ (R04203, EC 1.1.1.35). Catalysed by 3-hydroxyacyl-CoA dehydrogenase / enoyl-CoA hydratase / 3-hydroxybutyryl-CoA epimerase: CP969_32175.
2-Methylacetoacetyl-CoA => Propanoyl-CoA + Acetyl-CoA. Propanoyl-CoA + Acetyl-CoA <=> CoA + 2-Methylacetoacetyl-CoA (R00927, EC 2.3.1.16). Catalysed by acetyl-CoA acyltransferase: CP969_29100, CP969_01280, CP969_07620.
Acetyl-CoA <=> Acetoacetyl-CoA. 2 Acetyl-CoA <=> CoA + Acetoacetyl-CoA (R00238, EC 2.3.1.16, 2.3.1.9). Catalysed by acetyl-CoA C-acetyltransferase: CP969_26150, CP969_32170, CP969_01255, CP969_03965, CP969_04220, CP969_16550, CP969_22495; acetyl-CoA acyltransferase: CP969_29100, CP969_01280, CP969_07620.
[Dihydrolipoyllysine-residue (2-methylpropanoyl)transferase] S-(2-methylpropanoyl)dihydrolipoyllysine => 2-Methylpropanoyl-CoA + Enzyme N6-(dihydrolipoyl)lysine. 2-Methylpropanoyl-CoA + Enzyme N6-(dihydrolipoyl)lysine <=> CoA + [Dihydrolipoyllysine-residue (2-methylpropanoyl)transferase] S-(2-methylpropanoyl)dihydrolipoyllysine (R02662, EC 2.3.1.168). Catalysed by 2-oxoisovalerate dehydrogenase E2 component (dihydrolipoyl transacylase): CP969_20175, CP969_20245.
2-Methylpropanoyl-CoA => 2-Methylprop-2-enoyl-CoA. 2-Methylpropanoyl-CoA + Acceptor <=> 2-Methylprop-2-enoyl-CoA + Reduced acceptor (R02661, EC 1.3.8.5, 1.3.8.7). Catalysed by acyl-CoA dehydrogenase: CP969_04160, CP969_04270, CP969_09445, CP969_28670; short-chain 2-methylacyl-CoA dehydrogenase: CP969_15010.
2-Methylprop-2-enoyl-CoA => (S)-3-Hydroxyisobutyryl-CoA. 2-Methylprop-2-enoyl-CoA + H2O <=> (S)-3-Hydroxyisobutyryl-CoA (R04224, EC 4.2.1.17). Catalysed by enoyl-CoA hydratase: CP969_26400; 3-hydroxyacyl-CoA dehydrogenase / enoyl-CoA hydratase / 3-hydroxybutyryl-CoA epimerase: CP969_32175.
(S)-3-Hydroxyisobutyrate <=> (S)-Methylmalonate semialdehyde. (S)-3-Hydroxyisobutyrate + NAD+ <=> (S)-Methylmalonate semialdehyde + NADH + H+ (R05066, EC 1.1.1.31). Catalysed by 3-hydroxyisobutyrate dehydrogenase: CP969_06570.
(S)-Methylmalonate semialdehyde => Methylmalonate. (S)-Methylmalonate semialdehyde + NAD+ + H2O <=> Methylmalonate + NADH + H+ (R03869, EC 1.2.1.3). Catalysed by aldehyde dehydrogenase (NAD+): CP969_24200, CP969_01290, CP969_09510, CP969_21700.
Methylmalonate => (R)-Methylmalonyl-CoA. Methylmalonate + CoA + ATP <=> (R)-Methylmalonyl-CoA + AMP + Diphosphate (R03383, EC 6.2.1.-). Catalysed by malonyl-CoA/methylmalonyl-CoA synthetase: CP969_13430.
3-Methylcrotonyl-CoA <=> 3-Hydroxyisovaleryl-CoA. 3-Hydroxyisovaleryl-CoA <=> 3-Methylcrotonyl-CoA + H2O (R04137, EC 4.2.1.17). Catalysed by enoyl-CoA hydratase: CP969_26400; 3-hydroxyacyl-CoA dehydrogenase / enoyl-CoA hydratase / 3-hydroxybutyryl-CoA epimerase: CP969_32175.
Acetoacetate <=> Acetoacetyl-CoA. Succinyl-CoA + Acetoacetate <=> Succinate + Acetoacetyl-CoA (R00410, EC 2.8.3.5). Catalysed by 3-oxoacid CoA-transferase subunit A: CP969_32045, CP969_02160; 3-oxoacid CoA-transferase subunit B: CP969_32040, CP969_02165.
Acetoacetate => Acetoacetyl-CoA. ATP + Acetoacetate + CoA <=> AMP + Diphosphate + Acetoacetyl-CoA (R01357, EC 6.2.1.16). Catalysed by acetoacetyl-CoA synthetase: CP969_07930.
L-Valine <=> 3-Methyl-2-oxobutanoic acid. L-Valine + 2-Oxoglutarate <=> 3-Methyl-2-oxobutanoic acid + L-Glutamate (R01214, EC 2.6.1.42). Catalysed by branched-chain amino acid aminotransferase: CP969_26705, CP969_08680.
L-Valine <=> 3-Methyl-2-oxobutanoic acid. L-Valine + H2O + NAD+ <=> 3-Methyl-2-oxobutanoic acid + Ammonia + NADH + H+ (R01434, EC 1.4.1.23). Catalysed by valine dehydrogenase (NAD+): CP969_19085.
2-Methyl-3-oxopropanoate => Propanoyl-CoA. 2-Methyl-3-oxopropanoate + CoA + NAD+ <=> Propanoyl-CoA + CO2 + NADH + H+ (R00922, EC 1.2.1.27). Catalysed by malonate-semialdehyde dehydrogenase (acetylating) / methylmalonate-semialdehyde dehydrogenase: mmsA (CP969_14810).
L-Isoleucine <=> (S)-3-Methyl-2-oxopentanoic acid. L-Isoleucine + 2-Oxoglutarate <=> (S)-3-Methyl-2-oxopentanoic acid + L-Glutamate (R02199, EC 2.6.1.42). Catalysed by branched-chain amino acid aminotransferase: CP969_26705, CP969_08680.
L-3-Aminoisobutanoate <=> (S)-Methylmalonate semialdehyde. L-3-Aminoisobutanoate + 2-Oxoglutarate <=> (S)-Methylmalonate semialdehyde + L-Glutamate (R04188, EC 2.6.1.22). Catalysed by 4-aminobutyrate aminotransferase / (S)-3-amino-2-methylpropionate transaminase / 5-aminovalerate transaminase: gabT (CP969_27280).

The pathway described above: Valine, leucine and isoleucine degradation - Streptomyces viridosporus
KEGG pathway svd00280
Class: Metabolism > Amino acid metabolism
